# Protein homeostasis > ubiquitin-proteasome system > ubiquitin-fold protein conjugation > Cullin-based ubiquitylation complexes > CUL3-BTB E3 ubiquitin ligase complexes > BTB/POZ substrate adaptor activities

Organism: Oryza sativa Kitaake
Source: MapMan bin assignment (PLAZA 5.0)

Protein homeostasis > ubiquitin-proteasome system > ubiquitin-fold protein conjugation > Cullin-based ubiquitylation complexes > CUL3-BTB E3 ubiquitin ligase complexes > BTB/POZ substrate adaptor activities > substate adaptor (NPH3) (1):
- OsKitaake02g214500

Protein homeostasis > ubiquitin-proteasome system > ubiquitin-fold protein conjugation > Cullin-based ubiquitylation complexes > CUL3-BTB E3 ubiquitin ligase complexes > BTB/POZ substrate adaptor activities > substate adaptor (LRB) (3):
OsKitaake02g114600, OsKitaake04g057866, OsKitaake06g169000

Protein homeostasis > ubiquitin-proteasome system > ubiquitin-fold protein conjugation > Cullin-based ubiquitylation complexes > CUL3-BTB E3 ubiquitin ligase complexes > BTB/POZ substrate adaptor activities > substate adaptor (FBL) (1):
- OsKitaake01g487700

Protein homeostasis > ubiquitin-proteasome system > ubiquitin-fold protein conjugation > Cullin-based ubiquitylation complexes > CUL3-BTB E3 ubiquitin ligase complexes > BTB/POZ substrate adaptor activities > substate adaptor (BT) (4):
OsKitaake04g173300, OsKitaake01g431500, OsKitaake01g440800, OsKitaake02g231900

Protein homeostasis > ubiquitin-proteasome system > ubiquitin-fold protein conjugation > Cullin-based ubiquitylation complexes > CUL3-BTB E3 ubiquitin ligase complexes > BTB/POZ substrate adaptor activities > substate adaptor (BPH1) (1):
OsKitaake04g306400

Protein homeostasis > ubiquitin-proteasome system > ubiquitin-fold protein conjugation > Cullin-based ubiquitylation complexes > CUL3-BTB E3 ubiquitin ligase complexes > BTB/POZ substrate adaptor activities > substrate adaptor (BPM) (4):
- OsKitaake03g370700
- OsKitaake07g001100
- OsKitaake07g255700
- OsKitaake07g045600

Protein homeostasis > ubiquitin-proteasome system > ubiquitin-fold protein conjugation > Cullin-based ubiquitylation complexes > CUL3-BTB E3 ubiquitin ligase complexes > BTB/POZ substrate adaptor activities > substrate adaptor (AHT) (5):
- OsKitaake07g093900
- OsKitaake08g002900
- OsKitaake12g008600
- OsKitaake11g004900
- OsKitaake08g197800

Protein homeostasis > ubiquitin-proteasome system > ubiquitin-fold protein conjugation > Cullin-based ubiquitylation complexes > CUL3-BTB E3 ubiquitin ligase complexes > BTB/POZ substrate adaptor activities > substrate adaptor (NPY) (5):
OsKitaake03g080900, OsKitaake03g254300, OsKitaake06g059000, OsKitaake09g102300, OsKitaake12g191500

Protein homeostasis > ubiquitin-proteasome system > ubiquitin-fold protein conjugation > Cullin-based ubiquitylation complexes > CUL3-BTB E3 ubiquitin ligase complexes > BTB/POZ substrate adaptor activities > substrate adaptor (NCL/NCH) (1):
- OsKitaake03g081600

Identifier: 19.2.2.8.2.2
Parent bin: Protein homeostasis > ubiquitin-proteasome system > ubiquitin-fold protein conjugation > Cullin-based ubiquitylation complexes > CUL3-BTB E3 ubiquitin ligase complexes
Child terms with annotated genes: Protein homeostasis > ubiquitin-proteasome system > ubiquitin-fold protein conjugation > Cullin-based ubiquitylation complexes > CUL3-BTB E3 ubiquitin ligase complexes > BTB/POZ substrate adaptor activities > substate adaptor (NPH3) (1); Protein homeostasis > ubiquitin-proteasome system > ubiquitin-fold protein conjugation > Cullin-based ubiquitylation complexes > CUL3-BTB E3 ubiquitin ligase complexes > BTB/POZ substrate adaptor activities > substate adaptor (LRB) (3); Protein homeostasis > ubiquitin-proteasome system > ubiquitin-fold protein conjugation > Cullin-based ubiquitylation complexes > CUL3-BTB E3 ubiquitin ligase complexes > BTB/POZ substrate adaptor activities > substate adaptor (FBL) (1); Protein homeostasis > ubiquitin-proteasome system > ubiquitin-fold protein conjugation > Cullin-based ubiquitylation complexes > CUL3-BTB E3 ubiquitin ligase complexes > BTB/POZ substrate adaptor activities > substate adaptor (BT) (4); Protein homeostasis > ubiquitin-proteasome system > ubiquitin-fold protein conjugation > Cullin-based ubiquitylation complexes > CUL3-BTB E3 ubiquitin ligase complexes > BTB/POZ substrate adaptor activities > substate adaptor (BPH1) (1); Protein homeostasis > ubiquitin-proteasome system > ubiquitin-fold protein conjugation > Cullin-based ubiquitylation complexes > CUL3-BTB E3 ubiquitin ligase complexes > BTB/POZ substrate adaptor activities > substrate adaptor (BPM) (4); Protein homeostasis > ubiquitin-proteasome system > ubiquitin-fold protein conjugation > Cullin-based ubiquitylation complexes > CUL3-BTB E3 ubiquitin ligase complexes > BTB/POZ substrate adaptor activities > substrate adaptor (AHT) (5); Protein homeostasis > ubiquitin-proteasome system > ubiquitin-fold protein conjugation > Cullin-based ubiquitylation complexes > CUL3-BTB E3 ubiquitin ligase complexes > BTB/POZ substrate adaptor activities > substrate adaptor (NPY) (5); Protein homeostasis > ubiquitin-proteasome system > ubiquitin-fold protein conjugation > Cullin-based ubiquitylation complexes > CUL3-BTB E3 ubiquitin ligase complexes > BTB/POZ substrate adaptor activities > substrate adaptor (NCL/NCH) (1)
